Vesicle trafficking > post-Golgi trafficking > coat protein recruiting
Oropetium thomaeum, MapMan bin assignment (PLAZA 5.0)

Identifier: 22.3.2
Parent bin: Vesicle trafficking > post-Golgi trafficking
Child terms with annotated genes: Vesicle trafficking > post-Golgi trafficking > coat protein recruiting > ARF-GTPase (11); Vesicle trafficking > post-Golgi trafficking > coat protein recruiting > ARF-GTPase guanyl-nucleotide exchange (7); Vesicle trafficking > post-Golgi trafficking > coat protein recruiting > ARF-GTPase activation (14)

Vesicle trafficking > post-Golgi trafficking > coat protein recruiting > ARF-GTPase (11):
Ot_Chr10_gn30053, Ot_Chr3_gn34341, Ot_Chr1_g20184, Ot_Chr9_gn39378, Ot_Chr1_gn31400, Ot_Chr10_gn30210, Ot_Chr1_gn31501, Ot_Un55_gn41014, Ot_Chr2_gn32520, Ot_Chr7_gn37696, Ot_Chr5_gn36434

Vesicle trafficking > post-Golgi trafficking > coat protein recruiting > ARF-GTPase guanyl-nucleotide exchange (7):
Ot_Chr4_g00685, Ot_Chr2_gn32890, Ot_Chr10_g25567, Ot_Chr4_g08249, Ot_Chr1_gn31306, Ot_Chr7_g16537, Ot_Chr2_g17425

Vesicle trafficking > post-Golgi trafficking > coat protein recruiting > ARF-GTPase activation (14):
Ot_Chr4_g01184, Ot_Chr4_g00898, Ot_Chr2_gn32947, Ot_Chr9_g14649, Ot_Chr3_gn34415, Ot_Chr1_gn31476, Ot_Chr3_gn34340, Ot_Chr1_g20134, Ot_Chr4_g23572, Ot_Chr1_g02826, Ot_Chr7_g16530, Ot_Chr2_g17470, Ot_Chr5_g05244, Ot_Chr1_g18503
